Pathway: Glyoxylate and dicarboxylate metabolism - Alnus glutinosa (common alder)
KEGG pathway aglu00630
Organism: Alnus glutinosa (common alder) (Eukaryotes > Plants > Eudicots > Birch family)
Genes are placed on KEGG's reference pathway by orthology. The organism may not use every step.
Class: Metabolism > Carbohydrate metabolism

Glyoxylate cycle (module M00012, complete in this genome):
(1) Acetyl-CoA + Oxaloacetate <=> Citrate. Citrate + CoA <=> Acetyl-CoA + H2O + Oxaloacetate (R00351, EC 2.3.3.1). Catalysed by citrate synthase: 133861355, 133879663.
(2) Citrate <=> cis-Aconitate. Citrate <=> cis-Aconitate + H2O (R01325, EC 4.2.1.3). Catalysed by aconitate hydratase: 133851903, 133860689, 133875277, 133876395.
(3) cis-Aconitate <=> Isocitrate. Isocitrate <=> cis-Aconitate + H2O (R01900, EC 4.2.1.3). Catalysed by aconitate hydratase: 133851903, 133860689, 133875277, 133876395.
(4) Isocitrate => Glyoxylate. Isocitrate <=> Succinate + Glyoxylate (R00479, EC 4.1.3.1). Catalysed by isocitrate/methylisocitrate lyase: 133859581.
(5) Acetyl-CoA + Glyoxylate <=> (S)-Malate. (S)-Malate + CoA <=> Acetyl-CoA + H2O + Glyoxylate (R00472, EC 2.3.3.9). Catalysed by malate synthase: 133874507.
(6) (S)-Malate <=> Oxaloacetate. (S)-Malate + NAD+ <=> Oxaloacetate + NADH + H+ (R00342, EC 1.1.1.37). Catalysed by malate dehydrogenase: 133873837, 133879750, 133880645; malate dehydrogenase: 133851576, 133875216, 133875285.

Photorespiration (module M00532, partly present):
(1) D-Ribulose 1,5-bisphosphate => 2-Phosphoglycolate + 3-Phospho-D-glycerate. D-Ribulose 1,5-bisphosphate + Oxygen <=> 3-Phospho-D-glycerate + 2-Phosphoglycolate (R03140, EC 4.1.1.39). Catalysed by ribulose-bisphosphate carboxylase small chain: 133859255, 133867266, 133871849.
(2) 2-Phosphoglycolate => Glycolate. 2-Phosphoglycolate + H2O <=> Glycolate + Orthophosphate (R01334, EC 3.1.3.18). Catalysed by phosphoglycolate phosphatase: 133852399, 133868478.
(3) Glycolate + Oxygen <=> Glyoxylate + Hydrogen peroxide (R00475, EC 1.1.3.15). Catalysed by (S)-2-hydroxy-acid oxidase: 133863102, 133863777, 133864088, 133868270, 133868717, 133875001.
(4) Hydrogen peroxide => Oxygen. 2 Hydrogen peroxide <=> Oxygen + 2 H2O (R00009, EC 1.11.1.6). Catalysed by catalase: 133870063, 133870258.
(5) From the product of step 3: Glyoxylate + L-Glutamate => 2-Oxoglutarate + Glycine. Glycine + 2-Oxoglutarate <=> Glyoxylate + L-Glutamate (R00372, EC 2.6.1.4, 2.6.1.44). Catalysed by alanine-glyoxylate transaminase / (R)-3-amino-2-methylpropionate-pyruvate transaminase: 133856871, 133874011, 133878048; alanine-glyoxylate transaminase / serine-glyoxylate transaminase / serine-pyruvate transaminase: 133877084; glutamate--glyoxylate aminotransferase: 133866149.
- Alternative to step 5: Glyoxylate => Glycine. L-Alanine + Glyoxylate <=> Pyruvate + Glycine (R00369, EC 2.6.1.44). Catalysed by alanine-glyoxylate transaminase / (R)-3-amino-2-methylpropionate-pyruvate transaminase: 133856871, 133874011, 133878048; alanine-glyoxylate transaminase / serine-glyoxylate transaminase / serine-pyruvate transaminase: 133877084; glutamate--glyoxylate aminotransferase: 133866149.
(6) Glycine => L-Serine. 5,10-Methylenetetrahydrofolate + Glycine + H2O <=> Tetrahydrofolate + L-Serine (R00945, EC 2.1.2.1). Catalysed by glycine hydroxymethyltransferase: 133851102, 133854042, 133866604, 133870946, 133871771, 133881536.
(7) L-Serine + Glyoxylate <=> Hydroxypyruvate + Glycine (R00588, EC 2.6.1.45). Catalysed by alanine-glyoxylate transaminase / serine-glyoxylate transaminase / serine-pyruvate transaminase: 133877084.
(8) Hydroxypyruvate => D-Glycerate. D-Glycerate + NAD+ <=> Hydroxypyruvate + NADH + H+ (R01388, EC 1.1.1.29, 1.1.1.81). Catalysed by glycerate dehydrogenase: 133882804; glyoxylate/hydroxypyruvate reductase: 133854874, 133863234, 133864110, 133864323, 133864407. Alternatively: D-Glycerate + NADP+ <=> Hydroxypyruvate + NADPH + H+ (R01392, EC 1.1.1.79, 1.1.1.81). Catalysed by glyoxylate/hydroxypyruvate reductase: 133854874, 133863234, 133864110, 133864323, 133864407; glyoxylate/succinic semialdehyde reductase: 133852026, 133863615.
(9) D-Glycerate => 3-Phospho-D-glycerate. ATP + D-Glycerate <=> ADP + 3-Phospho-D-glycerate (R01514, EC 2.7.1.31). Catalysed by D-glycerate 3-kinase: 133864812.
(10) From the product of step 7: Glycine => Ammonia. Glycine + Tetrahydrofolate + NAD+ <=> 5,10-Methylenetetrahydrofolate + Ammonia + CO2 + NADH + H+ (R01221, EC 1.4.1.27). Catalysed by glycine cleavage system P protein (glycine dehydrogenase): 133867269; dihydrolipoyl dehydrogenase: 133879952, 133883080; glycine cleavage system T protein (aminomethyltransferase): 133867680; glycine cleavage system H protein: 133854624, 133857795, 133867624.

Further reactions:
- Acetyl-CoA => Acetoacetyl-CoA. 2 Acetyl-CoA <=> CoA + Acetoacetyl-CoA (R00238, EC 2.3.1.9). Catalysed by acetyl-CoA C-acetyltransferase: 133861554, 133868077.
- Formate <=> CO2. Formate + NAD+ <=> H+ + CO2 + NADH (R00519, EC 1.17.1.9). Catalysed by formate dehydrogenase: 133859829.
- Oxalate => Oxalyl-CoA. ATP + Oxalate + CoA <=> AMP + Diphosphate + Oxalyl-CoA (R01558, EC 6.2.1.8). Catalysed by oxalate---CoA ligase: 133854248, 133861746.
- Glycolate <=> Glyoxylate. Glycolate + NADP+ <=> Glyoxylate + NADPH + H+ (R00465, EC 1.1.1.79). Catalysed by glyoxylate/hydroxypyruvate reductase: 133854874, 133863234, 133864110, 133864323, 133864407; glyoxylate/succinic semialdehyde reductase: 133852026, 133863615.
- Glycolate <=> Glyoxylate. Glycolate + NAD+ <=> Glyoxylate + NADH + H+ (R00717, EC 1.1.1.29). Catalysed by glycerate dehydrogenase: 133882804.
- L-Glutamate => L-Glutamine. ATP + L-Glutamate + Ammonia <=> ADP + Orthophosphate + L-Glutamine (R00253, EC 6.3.1.2). Catalysed by glutamine synthetase: 133859425, 133865985, 133870871, 133881819.
- L-Glutamine + 2-Oxoglutarate => L-Glutamate. 2 L-Glutamate + 2 Oxidized ferredoxin <=> L-Glutamine + 2-Oxoglutarate + 2 Reduced ferredoxin + 2 H+ (R00021, EC 1.4.7.1). Catalysed by glutamate synthase (ferredoxin): 133874360.
- Acetate => Acetyl-CoA. ATP + Acetate + CoA <=> AMP + Diphosphate + Acetyl-CoA (R00235, EC 6.2.1.1). Catalysed by acetyl-CoA synthetase: 133860131; acetate/butyrate---CoA ligase: 133881215.
- N-Formylderivatives => Formate. Formamide + H2O <=> Formate + Ammonia (R00524, EC 3.5.1.49). Catalysed by formamidase: 133862688.
- N-Formylderivatives => Formate. 10-Formyltetrahydrofolate + H2O <=> Formate + Tetrahydrofolate (R00944, EC 3.5.1.10). Catalysed by formyltetrahydrofolate deformylase: 133853683.

Modules complete in this genome:
- Glyoxylate cycle (M00012)
- Glycine cleavage system (M00621)
